A KEGG organism pathway
Organism: Metabacillus sp. B2-18 (Prokaryotes > Bacteria > Bacilli > Metabacillus)
Derived from the reference map by orthology, which does not show that the pathway is active here.

## Genes
nth (LPC09_15890): endonuclease III [K10773; EC 3.2.2.-, 4.2.99.18]
LPC09_24700: uracil-DNA glycosylase [K03648; EC 3.2.2.27]
mutY (LPC09_02920): A/G-specific adenine glycosylase [K03575; EC 3.2.2.31]
mutM (LPC09_02055): bifunctional DNA-formamidopyrimidine glycosylase/DNA-(apurinic or apyrimidinic site) lyase [K10563; EC 3.2.2.23, 4.2.99.18]
mutM (LPC09_18770): DNA-formamidopyrimidine glycosylase [K10563; EC 3.2.2.23, 4.2.99.18]
LPC09_02625: DNA-3-methyladenine glycosylase [K01247; EC 3.2.2.21]
LPC09_15290: mismatch-specific DNA-glycosylase [K03649; EC 3.2.2.28]
xth (LPC09_14510): exodeoxyribonuclease III [K01142; EC 3.1.11.2]
LPC09_14890: deoxyribonuclease IV [K01151; EC 3.1.21.2]
LPC09_17595: deoxyribonuclease IV [K01151; EC 3.1.21.2]
polA (LPC09_18775): DNA polymerase I [K02335; EC 2.7.7.7]
recJ (LPC09_18085): single-stranded-DNA-specific exonuclease RecJ [K07462; EC 3.1.-.-]
ligA (LPC09_01740): NAD-dependent DNA ligase LigA [K01972; EC 6.5.1.2]

Name of this pathway: Base excision repair - Metabacillus sp. B2-18
KEGG pathway mebz03410
Class: Genetic Information Processing > Replication and repair

Base excision repair (BER) is the predominant DNA damage repair pathway for the processing of small base lesions, derived from oxidation and alkylation damages. BER is normally defined as DNA repair initiated by lesion-specific DNA glycosylases and completed by either of the two sub-pathways: short-patch BER where only one nucleotide is replaced and long-patch BER where 2-13 nucleotides are replaced. Each sub-pathway of BER relies on the formation of protein complexes that assemble at the site of the DNA lesion and facilitate repair in a coordinated fashion. This process of complex formation appears to provide an increase in specificity and efficiency to the BER pathway, thereby facilitating the maintenance of genome integrity by preventing the accumulation of highly toxic repair intermediates.
